Methionine Metabolism in Agromyces subbeticus DSM 16689
Subsystem of EMBL GEMs Agromyces subbeticus DSM 16689, a genome-scale metabolic model of Agromyces subbeticus DSM 16689. It holds 20 reactions and 16 genes.
The model file names no subsystems; reactions are grouped by the subsystem or pathway that their identifiers have in BiGG, VMH, KEGG or MetaCyc, so a group may be only a fragment of its pathway.

1. Homoserine O trans acetylase, EC 2.3.1.31
   Acetyl-CoA + L-Homoserine <-> CoA + O Acetyl L homoserine  (cytosol)
   Genes: WP_022893180.1 or WP_022894739.1

2. O acetylhomoserine  thiol  lyase, EC 2.5.1.49
   Hydrogen sulfide + O Acetyl L homoserine -> Acetate + H+ + L-Homocysteine  (cytosol)
   Genes: WP_022893493.1 or WP_022894739.1

3. Adenosylhomocysteinase, EC 3.3.1.1
   S-Adenosyl-L-homocysteine + H2O <-> Adenosine + L-Homocysteine  (cytosol)
   Genes: WP_022891142.1 or WP_026482282.1

4. Cystathionine beta synthase, EC 4.2.1.22
   L-Homocysteine + L-Serine -> L-Cystathionine + H2O  (cytosol)
   Genes: WP_022891563.1

5. Cystathionine g lyase, EC 4.4.1.1
   L-Cystathionine + H2O -> 2-Oxobutanoate + L-Cysteine + Ammonium  (cytosol)
   Genes: WP_022892102.1

6. Metb1, EC 2.5.1.48
   L-Cysteine + O Acetyl L homoserine -> Acetate + L-Cystathionine + H+  (cytosol)
   Genes: WP_022893493.1

7. Cystathionine b-lyase, EC 4.4.1.8
   L-Cystathionine + H2O -> L-Homocysteine + Ammonium + Pyruvate  (cytosol)
   Genes: WP_022893179.1 or WP_022893825.1

8. Homocysteine S-methyltransferase, EC 2.1.1.10
   S-Adenosyl-L-methionine + L-Homocysteine -> S-Adenosyl-L-homocysteine + H+ + L-Methionine  (cytosol)
   Genes: WP_040424035.1

9. Cytosine 5 methyltransferase, EC 2.1.1.37
   S-Adenosyl-L-methionine + Cytosine <-> S-Adenosyl-L-homocysteine + H+ + 5-Methylcytosine  (cytosol)

10. Methionine adenosyltransferase, EC 2.5.1.6
   ATP + H2O + L-Methionine -> S-Adenosyl-L-methionine + Phosphate + Diphosphate  (cytosol)
   Genes: WP_022891989.1

11. Methionine g lyase, EC 4.4.1.11
   H2O + L-Methionine -> 2-Oxobutanoate + Ammonium + Methanethiol  (cytosol)
   Genes: WP_022892102.1 or WP_022893493.1

12. Methionine oxidation (spontaneous)
   Hydrogen peroxide + L-Methionine -> H2O + L-Methionine Sulfoxide  (cytosol)
   Genes: none (spontaneous)

13. L-methionine-S-oxide reductase, EC 1.8.4.14
   L-Methionine Sulfoxide + Reduced thioredoxin -> H2O + L-Methionine + Oxidized thioredoxin  (cytosol)
   Genes: WP_022893393.1 or WP_022893394.1

14. Methionine oxidation 2 (spontaneous)
   Hydrogen peroxide + L-Methionine -> H2O + L-methionine-R-sulfoxide  (cytosol)
   Genes: none (spontaneous)

15. L-methionine-R-sulfoxide reductase, EC 1.8.4.14
   L-methionine-R-sulfoxide + Reduced thioredoxin -> H2O + L-Methionine + Oxidized thioredoxin  (cytosol)
   Genes: WP_022893393.1 or WP_022894330.1 or (WP_022892385.1 and WP_022894330.1) or (WP_022893490.1 and WP_022894330.1)

16. METS, EC 2.1.1.13
   5-Methyltetrahydrofolate + L-Homocysteine -> L-Methionine + 5,6,7,8-Tetrahydrofolate  (cytosol)

17. O-succinylhomoserine lyase (L-cysteine), EC 2.5.1.48
   L-Cysteine + O-Succinyl-L-homoserine -> L-Cystathionine + H+ + Succinate  (cytosol)
   Genes: WP_022892102.1 or WP_022893493.1 or WP_022894739.1

18. Homoserine O-succinyltransferase, EC 2.3.1.46
   L-Homoserine + Succinyl-CoA -> CoA + O-Succinyl-L-homoserine  (cytosol)

19. O-succinylhomoserine lyase (H2S), EC 2.5.1.48
   Hydrogen sulfide + O-Succinyl-L-homoserine -> H+ + L-Homocysteine + Succinate  (cytosol)
   Genes: WP_022892102.1 or WP_022893493.1 or WP_022894739.1

20. O succinylhomoserine lyase  elimination   reversible, EC 4.2.99.9
   H2O + O-Succinyl-L-homoserine -> 2-Oxobutanoate + H+ + Ammonium + Succinate  (cytosol)
   Genes: WP_022892102.1 or WP_022893493.1